One subsystem of AGORA2 Neisseria sicca VK64, a genome-scale metabolic model of Neisseria sicca VK64, version 2.01: 18 reactions and 11 genes.
Reactions are grouped by the subsystem they have in other AGORA2 strains.

1. 1-deoxy-D-xylulose 5-phosphate synthase, EC 4.1.3.37
   Glyceraldehyde 3-phosphate + H+ + Pyruvate -> CO2 + 1-deoxy-D-xylulose 5-phosphate  (cytoplasm)
   Genes: HMPREF1051_RS03490

2. 1-deoxy-D-xylulose reductoisomerase, reversible, EC 1.1.1.267
   1-deoxy-D-xylulose 5-phosphate + H+ + NADPH <-> 2-C-methyl-D-erythritol 4-phosphate + NADP+  (cytoplasm)
   Genes: HMPREF1051_RS09530

3. 2-C-methyl-D-erythritol 4-phosphate cytidylyltransferase, EC 2.7.7.60
   2-C-methyl-D-erythritol 4-phosphate + CTP + H+ -> 4-(cytidine 5-diphospho)-2-C-methyl-D-erythritol + Diphosphate  (cytoplasm)
   Genes: HMPREF1051_RS09850

4. 4-(cytidine 5-diphospho)-2-C-methyl-D-erythritol kinase, EC 2.7.1.148
   4-(cytidine 5-diphospho)-2-C-methyl-D-erythritol + ATP -> 2-phospho-4-(cytidine 5-diphospho)-2-C-methyl-D-erythritol + ADP + H+  (cytoplasm)
   Genes: HMPREF1051_RS00630

5. 2-C-methyl-D-erythritol 2,4-cyclodiphosphate synthase, EC 4.6.1.12
   2-phospho-4-(cytidine 5-diphospho)-2-C-methyl-D-erythritol -> 2-C-methyl-D-erythritol 2,4-cyclodiphosphate + CMP  (cytoplasm)
   Genes: HMPREF1051_RS09855

6. 2C-methyl-D-erythritol 2,4 cyclodiphosphate dehydratase, EC 1.17.7.1
   2-C-methyl-D-erythritol 2,4-cyclodiphosphate + NADH -> 1-hydroxy-2-methyl-2-(E)-butenyl 4-diphosphate + H2O + NAD+  (cytoplasm)
   Genes: HMPREF1051_RS06695

7. 1-hydroxy-2-methyl-2-(E)-butenyl 4-diphosphate reductase (dmpp), EC 1.17.1.2
   1-hydroxy-2-methyl-2-(E)-butenyl 4-diphosphate + H+ + NADH -> Dimethylallyl diphosphate + H2O + NAD+  (cytoplasm)
   Genes: HMPREF1051_RS00285

8. 4-hydroxy-3-methylbut-2-enyl diphosphate reductase (NADP), reversible, EC 1.17.1.2
   1-hydroxy-2-methyl-2-(E)-butenyl 4-diphosphate + H+ + NADPH <-> Dimethylallyl diphosphate + H2O + NADP+  (cytoplasm)
   Genes: HMPREF1051_RS00285

9. 1-hydroxy-2-methyl-2-(E)-butenyl 4-diphosphate reductase (ipdp), EC 1.17.1.2
   1-hydroxy-2-methyl-2-(E)-butenyl 4-diphosphate + H+ + NADH -> H2O + Isopentenyl diphosphate + NAD+  (cytoplasm)
   Genes: HMPREF1051_RS00285

10. geranylgeranyltranstransferase, EC 2.5.1.81
   2-trans,6-trans,10-trans-geranylgeranyl diphosphate(3-) + Isopentenyl diphosphate -> all-trans-Pentaprenyl diphosphate + Diphosphate  (cytoplasm)
   Genes: HMPREF1051_RS02510

11. trans-pentaprenyltranstransferase, EC 2.5.1.90
   Isopentenyl diphosphate + all-trans-Pentaprenyl diphosphate -> all-trans-Hexaprenyl diphosphate + Diphosphate  (cytoplasm)
   Genes: HMPREF1051_RS02510

12. trans-hexaprenyltranstransferase, EC 2.5.1.30
   all-trans-Hexaprenyl diphosphate + Isopentenyl diphosphate -> all-trans-Heptaprenyl diphosphate + Diphosphate  (cytoplasm)
   Genes: HMPREF1051_RS02510

13. all-trans-Heptaprenyltransferase, EC 2.5.1.90
   all-trans-Heptaprenyl diphosphate + Isopentenyl diphosphate -> all-trans-Octaprenyl diphosphate + Diphosphate  (cytoplasm)
   Genes: HMPREF1051_RS02510

14. isopentenyl-diphosphateNAD(P)+ oxidoreductase, EC 1.17.1.2
   1-hydroxy-2-methyl-2-(E)-butenyl 4-diphosphate + H+ + NADPH -> H2O + Isopentenyl diphosphate + NADP+  (cytoplasm)
   Genes: HMPREF1051_RS00285

15. geranylgeranyltransferase, EC 2.5.1.32
   2 2-trans,6-trans,10-trans-geranylgeranyl diphosphate(3-) <-> Prephytoene diphosphate + Diphosphate  (cytoplasm)
   Genes: HMPREF1051_RS09655 or HMPREF1051_RS06375

16. geranylgeranyltransferase, EC 2.5.1.32
   Prephytoene diphosphate <-> Phytoene + Diphosphate  (cytoplasm)
   Genes: HMPREF1051_RS06375 or HMPREF1051_RS09655

17. geranylgeranyltransferase, EC 2.5.1.32
   Prephytoene diphosphate <-> 15-cis-Phytoene + Diphosphate  (cytoplasm)
   Genes: HMPREF1051_RS09655 or HMPREF1051_RS06375

18. solanesyl-diphosphate:4-hydroxybenzoate nonaprenyltransferase
   4-hydroxybenzoate + all-trans-Nonaprenyl diphosphate; solanesyl diphosphate <-> Nonaprenyl-4-hydroxybenzoate + Diphosphate  (cytoplasm)
   Genes: HMPREF1051_RS11830

Genes: HMPREF1051_RS00630, HMPREF1051_RS00285, HMPREF1051_RS09530, HMPREF1051_RS03490, HMPREF1051_RS09655, HMPREF1051_RS06375, HMPREF1051_RS02510, HMPREF1051_RS06695, HMPREF1051_RS09855, HMPREF1051_RS09850, HMPREF1051_RS11830

Subsystem: Terpenoid backbone biosynthesis